One subsystem of Roseitalea-porphyridii (paromita98/RECONSTRUCTION-OF-GENOME-SCALE-METABOLIC-MODEL), a genome-scale metabolic model of Roseitalea porphyridii: 15 reactions and 1 gene.

1. cellobiose glucohydrolase, EC 3.2.1.21
   H2O + CELB -> 2 beta-D-Glucose  (cytosol)
   Genes: NZ_CP036532_1_1730746_1729478

2. cellobiose glucohydrolase, EC 3.2.1.21
   H2O + CELB -> 2 D-Glucose  (cytosol)
   Genes: NZ_CP036532_1_1730746_1729478

3. beta-glucosidase (methyl-alpha-D-glucoside), EC 3.2.1.21
   H2O + alpha-Methyl-D-glucoside <-> D-Glucose + Methanol  (cytosol)
   Genes: NZ_CP036532_1_1730746_1729478

4. beta-glucosidase, EC 3.2.1.21
   H2O + beta-Methylglucoside <-> D-Glucose + Methanol  (cytosol)
   Genes: NZ_CP036532_1_1730746_1729478

5. beta-D-Glucosyl-2-coumarinate glucohydrolase, EC 3.2.1.21
   H2O + beta-D-Glucosyl-2-coumarinate -> D-Glucose + 2-Coumarinate  (cytosol)
   Genes: NZ_CP036532_1_1730746_1729478

6. D-Glucoside glucohydrolase, EC 3.2.1.21
   H2O + D-Glucoside -> D-Glucose + ROH  (cytosol)
   Genes: NZ_CP036532_1_1730746_1729478

7. Cyanoglycoside glucohydrolase, EC 3.2.1.21
   H2O + Cyanoglycoside -> D-Glucose + Cyanohydrin  (cytosol)
   Genes: NZ_CP036532_1_1730746_1729478

8. cellobiose glucohydrolase, EC 3.2.1.21
   H2O + beta-Cellobiose -> 2 beta-D-Glucose  (cytosol)
   Genes: NZ_CP036532_1_1730746_1729478

9. cellobiose glucohydrolase, EC 3.2.1.21
   H2O + alpha-Cellobiose -> 2 ALPHA-D-GLUCOSE  (cytosol)
   Genes: NZ_CP036532_1_1730746_1729478

10. Cyanoglycoside glucohydrolase, EC 3.2.1.21
   H2O + Cyanoglycoside -> beta-D-Glucose + Cyanohydrin  (cytosol)
   Genes: NZ_CP036532_1_1730746_1729478

11. Cyanoglycoside glucohydrolase, EC 3.2.1.21
   H2O + Cyanoglycoside -> Cyanohydrin + ALPHA-D-GLUCOSE  (cytosol)
   Genes: NZ_CP036532_1_1730746_1729478

12. beta-D-Glucosyl-2-coumarinate glucohydrolase, EC 3.2.1.21
   H2O + beta-D-Glucosyl-2-coumarinate -> beta-D-Glucose + 2-Coumarinate  (cytosol)
   Genes: NZ_CP036532_1_1730746_1729478

13. beta-D-Glucosyl-2-coumarinate glucohydrolase, EC 3.2.1.21
   H2O + beta-D-Glucosyl-2-coumarinate -> 2-Coumarinate + ALPHA-D-GLUCOSE  (cytosol)
   Genes: NZ_CP036532_1_1730746_1729478

14. 1,4-beta-D-Glucan glucohydrolase, EC 3.2.1.21
   H2O + Cellulose -> beta-D-Glucose  (cytosol)
   Genes: NZ_CP036532_1_1730746_1729478

15. Extracellular cellulose degradation, EC 3.2.1.21
   499 H2O + Cellulose-e0 -> 500 D-Glucose  (extracellular space)
   Genes: NZ_CP036532_1_1730746_1729478

Subsystem: neolinustatin bioactivation